Bacterial invasion of epithelial cells - Vespa crabro (European hornet)
KEGG pathway vcrb05100
Organism: Vespa crabro (European hornet) (Eukaryotes > Animals > Insects > Hymenoptera)
The steps and any description are KEGG's general ones. This genome's genes are matched to them by orthology.
Class: Human Diseases > Infectious disease: bacterial

Interactions and regulation (reference wiring, genes placed by orthology)
- 124432312 [CTNNB1] is linked to alpha-Cat (relation type not given).
- Src64B activates Fak.
- mys/124425404 [ITGB1] activates Ilk.
- Ilk phosphorylates Pax.
- Pax activates Arp1/124428706 [ACTB_G1]/124428707 [ACTB_G1].
- Pi3K21B/Pi3K92E activates 124423612 [CDC42]/124424558 [CDC42].
- 124423612 [CDC42]/124424558 [CDC42] activates 124426635 [WASL].
- 124426635 [WASL] activates Arp2 group (Arp2, Arp3, Arpc5, Arpc4, Arpc3A, Arpc1, Arpc2).
- Arp2 group activates Arp1/124428706 [ACTB_G1]/124428707 [ACTB_G1].
- Crk activates mbc.
- mbc activates Mtl/Rac1/124422205 [RAC1].
- Ced-12 activates mbc.
- Rho1 activates Arp1/124428706 [ACTB_G1]/124428707 [ACTB_G1].
- Vinc activates Arp1/124428706 [ACTB_G1]/124428707 [ACTB_G1].

Genes
- 124432312: armadillo segment polarity protein isoform X1 [K02105]
- alpha-Cat (124421993): catenin alpha isoform X1 [K05691]
- Pi3K21B (124425716): uncharacterized protein LOC124425716 isoform X1 [K02649]
- Pi3K92E (124423208): phosphatidylinositol 4,5-bisphosphate 3-kinase catalytic subunit delta isoform [K00922; EC 2.7.1.153]
- Crk (124425655): adapter molecule Crk [K04438]
- mbc (124431818): dedicator of cytokinesis protein 1 isoform X1 [K13708]
- 124423612: cdc42 homolog [K04393]
- 124424558: cdc42 homolog isoform X1 [K04393]
- 124422205: ras-like GTP-binding protein RhoL isoform X1 [K04392]
- Mtl (124426917): ras-related C3 botulinum toxin substrate 1 [K04392]
- Rac1 (124430785): ras-related protein Rac1 [K04392]
- 124426635: neural Wiskott-Aldrich syndrome protein-like [K23612]
- Arp2 (124422085): actin-related protein 2 isoform X1 [K17260]
- Arp3 (124427233): actin-related protein 3 [K18584]
- Arpc1 (124423284): actin-related protein 2/3 complex subunit 1A-A [K05757]
- Arpc2 (124430575): probable actin-related protein 2/3 complex subunit 2 [K05758]
- Arpc3A (124424895): actin-related protein 2/3 complex subunit 3-like isoform X1 [K05756]
- Arpc4 (124427162): actin-related protein 2/3 complex subunit 4 [K05755]
- Arpc5 (124424872): actin-related protein 2/3 complex subunit 5-C [K05754]
- Arp1 (124422808): actin-5C [K05692]
- 124428706: actin, clone 205 isoform X1 [K05692]
- 124428707: actin, clone 205-like [K05692]
- Septin1 (124429627): septin-1 [K16942]
- Septin2 (124431680): septin-2 [K16939]
- Cbl (124429110): E3 ubiquitin-protein ligase CBL-B-B isoform X1 [K04707; EC 2.3.2.27]
- Shc (124427922): SHC-transforming protein 1 [K06279]
- shi (124426933): dynamin isoform X1 [K01528; EC 3.6.5.5]
- Chc (124430999): clathrin heavy chain isoform X1 [K04646]
- 124430379: caveolin-3-like isoform X1 [K12959]
- Src64B (124429443): tyrosine-protein kinase Src64B isoform X1 [K05704; EC 2.7.10.2]
- Fak (124421748): focal adhesion kinase 1 isoform X1 [K05725; EC 2.7.10.2]
- Pax (124423228): leupaxin isoform X1 [K05760]
- 124425404: integrin beta-PS-like [K05719]
- mys (124426814): integrin beta-PS isoform X1 [K05719]
- Ilk (124425697): integrin-linked protein kinase homolog pat-4 isoform X1 [K06272; EC 2.7.11.1]
- PolZ2 (124433091): mitotic spindle assembly checkpoint protein MAD2B isoform X1 [K13728]
- Ced-12 (124426488): engulfment and cell motility protein 1 [K12366]
- Rho1 (124428124): ras-like GTP-binding protein Rho1 isoform X1 [K04513]
- Vinc (124423088): vinculin isoform X1 [K05700]
